Riboflavin biosynthesis in Hoeflea phototrophica DFL-43

Class: Cofactor biosynthesis. Proteins placed by automatic annotation (unreviewed entries).

Sub-pathway: 2-hydroxy-3-oxobutyl phosphate from D-ribulose 5-phosphate
Step 1 of 1: 3,4-dihydroxy-2-butanone-4-phosphate synthase (EC 4.1.99.12). Genes: ribB (HPDFL43_03424, A9DDS9)
  D-ribulose 5-phosphate = (2S)-2-hydroxy-3-oxobutyl phosphate + formate + H(+) [RHEA:18457]

Sub-pathway: 5-amino-6-(D-ribitylamino)uracil from GTP
Step 2 of 4: diaminohydroxyphosphoribosylaminopyrimidine deaminase (EC 3.5.4.26); 5-amino-6-(5-phosphoribosylamino)uracil reductase (EC 1.1.1.193). Genes: HPDFL43_05550 (A9D4J7)
  2,5-diamino-6-hydroxy-4-(5-phosphoribosylamino)-pyrimidine + H2O + H(+) = 5-amino-6-(5-phospho-D-ribosylamino)uracil + NH4(+) [RHEA:21868]
  5-amino-6-(5-phospho-D-ribitylamino)uracil + NADP(+) = 5-amino-6-(5-phospho-D-ribosylamino)uracil + NADPH + H(+) [RHEA:17845]

Sub-pathway: riboflavin from 2-hydroxy-3-oxobutyl phosphate and 5-amino-6-(D-ribitylamino)uracil
Step 1 of 2: 6,7-dimethyl-8-ribityllumazine synthase (EC 2.5.1.78). Genes: ribH (HPDFL43_05570, A9D4K4)
  (2S)-2-hydroxy-3-oxobutyl phosphate + 5-amino-6-(D-ribitylamino)uracil = 6,7-dimethyl-8-(1-D-ribityl)lumazine + phosphate + 2 H2O + H(+) [RHEA:26152]
